Organism: Cardamine hirsuta
Source: MapMan bin assignment (PLAZA 5.0)

Genes assigned to this bin (1):
- CARHR027590

MapMan bin: Protein homeostasis > ubiquitin-proteasome system > ubiquitin-fold protein deconjugation > ubiquitin deconjugation > OTU deubiquitinase activities > deubiquitinase (OTU1)
Identifier: 19.2.3.1.2.1
Parent bin: Protein homeostasis > ubiquitin-proteasome system > ubiquitin-fold protein deconjugation > ubiquitin deconjugation > OTU deubiquitinase activities
